Organism: Izhakiella australiensis. Proteins placed by automatic annotation (unreviewed entries).

Sub-pathway: iminoaspartate from L-aspartate (oxidase route)
Step 1 of 1: L-aspartate oxidase (EC 1.4.3.16). Genes: BTJ39_19975 (A0A1S8YEN5)
  L-aspartate + O2 = iminosuccinate + H2O2 [RHEA:25876]

Sub-pathway: nicotinate D-ribonucleotide from nicotinate
Step 1 of 1: nicotinate phosphoribosyltransferase (EC 6.3.4.21). Genes: pncB (BTJ39_07135, A0A1S8YPX6)
  5-phospho-alpha-D-ribose 1-diphosphate + nicotinate + ATP + H2O = nicotinate beta-D-ribonucleotide + ADP + phosphate + diphosphate [RHEA:36163]

Sub-pathway: deamido-NAD(+) from nicotinate D-ribonucleotide
Step 1 of 1: nicotinate-nucleotide adenylyltransferase (EC 2.7.7.18). Genes: nadD (BTJ39_17045, A0A1S8YIQ0)
  nicotinate beta-D-ribonucleotide + ATP + H(+) = deamido-NAD(+) + diphosphate [RHEA:22860]

Sub-pathway: NAD(+) from deamido-NAD(+) (ammonia route)
Step 1 of 1: NAD(+) synthase (EC 6.3.1.5). Genes: nadE (BTJ39_04725, A0A1S8YRM9)
  deamido-NAD(+) + NH4(+) + ATP = AMP + diphosphate + NAD(+) + H(+) [RHEA:21188]

Sub-pathway: quinolinate from iminoaspartate
Step 1 of 1: quinolinate synthase (EC 2.5.1.72). Genes: nadA (BTJ39_16180, A0A1S8YIK0)
  iminosuccinate + dihydroxyacetone phosphate = quinolinate + phosphate + 2 H2O + H(+) [RHEA:25888]

Not placed at a step:
Other members. Genes: BTJ39_10870 (A0A1S8YLW5)

Pathway: NAD(+) biosynthesis (cofactor biosynthesis) in Izhakiella australiensis.
